A KEGG organism pathway
Organism: Thalassospira lucentensis (Prokaryotes > Bacteria > Alphaproteobacteria > Thalassospira)
Genes are placed on KEGG's reference pathway by orthology. The organism may not use every step.

Reaction sequence 1
(1) 3-Phospho-D-glycerate => 3-Phosphonooxypyruvate. 3-Phospho-D-glycerate + NAD+ <=> 3-Phosphonooxypyruvate + NADH + H+ (R01513, EC 1.1.1.95). Catalysed by D-3-phosphoglycerate dehydrogenase / 2-oxoglutarate reductase: R1T41_20660, serA (R1T41_20945).
(2) 3-Phosphonooxypyruvate => O-Phospho-L-serine. O-Phospho-L-serine + 2-Oxoglutarate <=> 3-Phosphonooxypyruvate + L-Glutamate (R04173, EC 2.6.1.52). Catalysed by phosphoserine aminotransferase: R1T41_17070.
(3) O-Phospho-L-serine => L-Serine. O-Phospho-L-serine + H2O <=> L-Serine + Orthophosphate (R00582, EC 3.1.3.3). Catalysed by phosphoserine phosphatase: serB (R1T41_02650).

Reaction sequence 2 (genes listed for only part of it)
(1) Glycine => L-Serine. 5,10-Methylenetetrahydrofolate + Glycine + H2O <=> Tetrahydrofolate + L-Serine (R00945, EC 2.1.2.1). Catalysed by glycine hydroxymethyltransferase: glyA (R1T41_18555).
(2) L-Serine => Hydroxypyruvate. Reaction R00588. No gene is listed for this step.
(3) Hydroxypyruvate => D-Glycerate. Reaction R01388. No gene is listed for this step.
(4) D-Glycerate => 2-Phospho-D-glycerate. D-Glycerate + ATP <=> 2-Phospho-D-glycerate + ADP (R08572, EC 2.7.1.165). Catalysed by glycerate 2-kinase: R1T41_15510.
(5) 2-Phospho-D-glycerate <=> Phosphoenolpyruvate. 2-Phospho-D-glycerate <=> Phosphoenolpyruvate + H2O (R00658, EC 4.2.1.11). Catalysed by enolase 1/2/3: eno (R1T41_18890).
(6) Phosphoenolpyruvate => Oxaloacetate. Reaction R00345. No gene is listed for this step.
(7) Oxaloacetate => (S)-Malate. (S)-Malate + NAD+ <=> Oxaloacetate + NADH + H+ (R00342, EC 1.1.1.37). Catalysed by malate dehydrogenase: mdh (R1T41_09705).
(8) (S)-Malate => L-Malyl-CoA. Reaction R01256. No gene is listed for this step.
(9) L-Malyl-CoA => Glyoxylate. L-Malyl-CoA <=> Acetyl-CoA + Glyoxylate (R00473, EC 4.1.3.24). Catalysed by malyl-CoA/(S)-citramalyl-CoA lyase: R1T41_11295.
(10) Glyoxylate => Glycine. Reaction R00588. No gene is listed for this step.

Reaction sequence 3 (genes listed for only part of it)
(1) D-Ribulose 5-phosphate + Formaldehyde => D-arabino-Hex-3-ulose 6-phosphate. Reaction R05338. No gene is listed for this step.
(2) D-arabino-Hex-3-ulose 6-phosphate => D-Fructose 6-phosphate. Reaction R05339. No gene is listed for this step.
(3) D-Fructose 6-phosphate => D-Fructose 1,6-bisphosphate. ATP + D-Fructose 6-phosphate <=> ADP + D-Fructose 1,6-bisphosphate (R00756, EC 2.7.1.11). Catalysed by ATP-dependent phosphofructokinase / diphosphate-dependent phosphofructokinase: R1T41_02155.
(4) D-Fructose 1,6-bisphosphate <=> D-Glyceraldehyde 3-phosphate. D-Fructose 1,6-bisphosphate <=> Glycerone phosphate + D-Glyceraldehyde 3-phosphate (R01068, EC 4.1.2.13). Catalysed by fructose-bisphosphate aldolase, class II: fbaA (R1T41_18120).

Further reactions
  Acetate <=> Acetyl-CoA. ATP + Acetate + CoA <=> AMP + Diphosphate + Acetyl-CoA (R00235, EC 6.2.1.1). Catalysed by acetyl-CoA synthetase: R1T41_06400, acs (R1T41_08765).
  (2R)-3-Sulfolactate => 3-Sulfopyruvate. (2R)-3-Sulfolactate + NAD+ <=> 3-Sulfopyruvate + NADH + H+ (R07136, EC 1.1.1.37). Catalysed by malate dehydrogenase: mdh.
  D-Fructose 1,6-bisphosphate => D-Fructose 6-phosphate. D-Fructose 1,6-bisphosphate + H2O <=> D-Fructose 6-phosphate + Orthophosphate (R00762, EC 3.1.3.11). Catalysed by fructose-1,6-bisphosphatase II / sedoheptulose-1,7-bisphosphatase: glpX (R1T41_16510).
  L-Serine => 5,10-Methylenetetrahydromethanopterin. L-Serine + 5,6,7,8-Tetrahydromethanopterin <=> 5,10-Methylenetetrahydromethanopterin + Glycine + H2O (R09099, EC 2.1.2.1). Catalysed by glycine hydroxymethyltransferase: glyA.
  2-Phospho-D-glycerate <=> 3-Phospho-D-glycerate (R01518, EC 5.4.2.12). Catalysed by 2,3-bisphosphoglycerate-independent phosphoglycerate mutase: gpmI (R1T41_10220).
  Formate => CO2. Formate + NAD+ <=> H+ + CO2 + NADH (R00519, EC 1.17.1.9). Catalysed by formate dehydrogenase major subunit: fdhF (R1T41_01350); formate dehydrogenase iron-sulfur subunit: R1T41_01355; formate dehydrogenase subunit delta: R1T41_01345; formate dehydrogenase subunit gamma: R1T41_01360.
  Formaldehyde => Formate. Formaldehyde + NAD+ + H2O <=> Formate + NADH + H+ (R00604, EC 1.2.1.46). Catalysed by glutathione-independent formaldehyde dehydrogenase: fdhA (R1T41_21920).
  S-(Hydroxymethyl)glutathione => S-Formylglutathione. S-(Hydroxymethyl)glutathione + NAD+ <=> S-Formylglutathione + NADH + H+ (R06983, EC 1.1.1.284). Catalysed by S-(hydroxymethyl)glutathione dehydrogenase / alcohol dehydrogenase: R1T41_05745.
  S-Formylglutathione => Formate. S-Formylglutathione + H2O <=> Formate + Glutathione (R00527, EC 3.1.2.12). Catalysed by S-formylglutathione hydrolase: fghA (R1T41_05750).

This pathway is Methane metabolism - Thalassospira lucentensis.
KEGG pathway tlu00680
Class: Metabolism > Energy metabolism

Methane is metabolized principally by methanotrophs and methanogens in the global carbon cycle. Methanotrophs consume methane as the only source of carbon, while methanogens produce methane as a metabolic byproduct. Methylotrophs, which are microorganisms that can obtain energy for growth by oxidizing one-carbon compounds, such as methanol and methane, are situated between methanotrophs and methanogens. Methanogens can obtain energy for growth by converting a limited number of substrates to methane under anaerobic conditions. Three types of methanogenic pathways are known: CO2 to methane, methanol to methane, and acetate to methane. Methanogens use 2-mercaptoethanesulfonate (CoM; coenzyme M) as the terminal methyl carrier in methanogenesis and have four enzymes for CoM biosynthesis. Coenzyme B-Coenzyme M heterodisulfide reductase (Hdr), requiring for the final reaction steps of methanogenic pathway, is divided into two types: cytoplasmic HdrABC in most methanogens and membrane-bound HdrED in Methanosarcina species. In methanotrophs and methyltrophs methane is oxidized to form formaldehyde, which is at the diverging point for further oxidation to CO2 for energy source and assimilation for biosynthesis. There are three pathways that convert formaldehyde to C2 or C3 compounds: serine pathway, ribulose monophosphate pathway, and xylulose monophosphate pathway. The first two pathways are found in prokaryotes and the third is found in yeast. As a special case of methylotrophs, various amines can be used as carbon sources in trimethylamine metabolism.

Modules complete in this genome
  Serine biosynthesis, glycerate-3P => serine (M00020)
